Organism: Jeotgalicoccus meleagridis. Proteins placed by automatic annotation (unreviewed entries).

Sub-pathway: L-arginine from L-ornithine and carbamoyl phosphate
Step 2 of 3: argininosuccinate synthase (EC 6.3.4.5). Genes: argG (JEODO184_01305, A0A6V7RJ05)
  L-citrulline + L-aspartate + ATP = 2-(N(omega)-L-arginino)succinate + AMP + diphosphate + H(+) [RHEA:10932]
Step 3 of 3: argininosuccinate lyase (EC 4.3.2.1). Genes: argH (JEODO184_01304, A0A6V7RJZ3)
  2-(N(omega)-L-arginino)succinate = fumarate + L-arginine [RHEA:24020]

Not placed at a step:
Other members. Genes: argR (JEODO184_01276, A0A6V7RJN6)

Pathway: L-arginine biosynthesis (amino-acid biosynthesis) in Jeotgalicoccus meleagridis.
